Organism: Chenopodium quinoa
Source: MapMan bin assignment (MapMan store resource 546)

Catalytic component (12):
aur62010760-ra, aur62020051-ra, aur62028241-ra, aur62012150-ra, aur62002122-ra, aur62001725-ra, aur62005220-ra, aur62000744-ra, aur62019761-ra, aur62040939-ra, aur62004856-ra, aur62040686-ra

Regulatory component PP1R (1):
aur62010918-ra

MapMan bin: Protein modification > phosphorylation > protein serine/threonine phosphatase superfamily > PPP Fe-Zn-dependent phosphatase families > PP1-class phosphatase complex
Identifier: 18.4.25.1.1
Parent bin: Protein modification > phosphorylation > protein serine/threonine phosphatase superfamily > PPP Fe-Zn-dependent phosphatase families
Child terms with annotated genes: Protein modification > phosphorylation > protein serine/threonine phosphatase superfamily > PPP Fe-Zn-dependent phosphatase families > PP1-class phosphatase complex > catalytic component (12); Protein modification > phosphorylation > protein serine/threonine phosphatase superfamily > PPP Fe-Zn-dependent phosphatase families > PP1-class phosphatase complex > regulatory component PP1R (1)
